External stimuli response > light > UV-A/blue light > zeitlupe-mediated photoperception > substrate adaptor of SCF E3 ubiquitin ligase complex (ADO)
Selaginella moellendorffii, MapMan bin assignment (PLAZA 5.0)

Identifier: 26.1.2.3.1
Parent bin: External stimuli response > light > UV-A/blue light > zeitlupe-mediated photoperception

Genes assigned to this bin (1):
- SMO143G0284
